# Lipopolysaccharide biosynthesis - Acidovorax radicis
KEGG pathway arad00540
Organism: Acidovorax radicis (Prokaryotes > Bacteria > Betaproteobacteria > Acidovorax)
Derived from the reference map by orthology, which does not show that the pathway is active here.
Class: Metabolism > Glycan biosynthesis and metabolism

[KDO2-lipid A biosynthesis, Raetz pathway, LpxL-LpxM type (module M00060, partly present)]
1. UDP-N-acetyl-alpha-D-glucosamine => UDP-3-O-(3-hydroxytetradecanoyl)-N-acetylglucosamine. (3R)-3-Hydroxytetradecanoyl-[acyl-carrier protein] + UDP-N-acetyl-alpha-D-glucosamine <=> Acyl-carrier protein + UDP-3-O-(3-hydroxytetradecanoyl)-N-acetylglucosamine (R04567, EC 2.3.1.129). Catalysed by UDP-N-acetylglucosamine acyltransferase: lpxA (KI609_08815).
2. UDP-3-O-(3-hydroxytetradecanoyl)-N-acetylglucosamine => UDP-3-O-(3-hydroxytetradecanoyl)-D-glucosamine. UDP-3-O-(3-hydroxytetradecanoyl)-N-acetylglucosamine + H2O <=> UDP-3-O-(3-hydroxytetradecanoyl)-D-glucosamine + Acetate (R04587, EC 3.5.1.108). Catalysed by UDP-3-O-[3-hydroxymyristoyl] N-acetylglucosamine deacetylase: KI609_03945.
3. UDP-3-O-(3-hydroxytetradecanoyl)-D-glucosamine => UDP-2,3-bis(3-hydroxytetradecanoyl)glucosamine. UDP-3-O-(3-hydroxytetradecanoyl)-D-glucosamine + (3R)-3-Hydroxytetradecanoyl-[acyl-carrier protein] <=> UDP-2,3-bis(3-hydroxytetradecanoyl)glucosamine + Acyl-carrier protein (R04550, EC 2.3.1.191). Catalysed by UDP-3-O-[3-hydroxymyristoyl] glucosamine N-acyltransferase: lpxD (KI609_08805).
4. UDP-2,3-bis(3-hydroxytetradecanoyl)glucosamine => Lipid X. UDP-2,3-bis(3-hydroxytetradecanoyl)glucosamine + H2O <=> UMP + Lipid X (R04549, EC 3.6.1.54). Catalysed by UDP-2,3-diacylglucosamine hydrolase: KI609_15530.
5. UDP-2,3-bis(3-hydroxytetradecanoyl)glucosamine + Lipid X => Lipid A disaccharide. UDP-2,3-bis(3-hydroxytetradecanoyl)glucosamine + Lipid X <=> UDP + Lipid A disaccharide (R04606, EC 2.4.1.182). Catalysed by lipid-A-disaccharide synthase: lpxB (KI609_08820).
6. Lipid A disaccharide => 2,3,2'3'-Tetrakis(3-hydroxytetradecanoyl)-D-glucosaminyl-1,6-beta-D-glucosamine 1,4'-bisphosphate. ATP + Lipid A disaccharide <=> ADP + 2,3,2'3'-Tetrakis(3-hydroxytetradecanoyl)-D-glucosaminyl-1,6-beta-D-glucosamine 1,4'-bisphosphate (R04657, EC 2.7.1.130). Catalysed by tetraacyldisaccharide 4'-kinase: KI609_12095.
7. 2,3,2'3'-Tetrakis(3-hydroxytetradecanoyl)-D-glucosaminyl-1,6-beta-D-glucosamine 1,4'-bisphosphate => 3-Deoxy-D-manno-octulosonyl-lipid IV(A). 2,3,2'3'-Tetrakis(3-hydroxytetradecanoyl)-D-glucosaminyl-1,6-beta-D-glucosamine 1,4'-bisphosphate + CMP-3-deoxy-D-manno-octulosonate <=> 3-Deoxy-D-manno-octulosonyl-lipid IV(A) + CMP (R04658, EC 2.4.99.12). Catalysed by 3-deoxy-D-manno-octulosonic-acid transferase: KI609_12365.
8. 3-Deoxy-D-manno-octulosonyl-lipid IV(A) => KDO2-lipid IVA. 3-Deoxy-D-manno-octulosonyl-lipid IV(A) + CMP-3-deoxy-D-manno-octulosonate <=> KDO2-lipid IVA + CMP (R05074, EC 2.4.99.13). Catalysed by 3-deoxy-D-manno-octulosonic-acid transferase: KI609_12365.
9. KDO2-lipid IVA => Lauroyl-KDO2-lipid IV(A). Dodecanoyl-[acyl-carrier protein] + KDO2-lipid IVA <=> Lauroyl-KDO2-lipid IV(A) + Acyl-carrier protein (R05146, EC 2.3.1.241). Catalysed by Kdo2-lipid IVA lauroyltransferase/acyltransferase: KI609_18710, KI609_18715.
10. Lauroyl-KDO2-lipid IV(A) => KDO2-lipid A. Reaction R05075. No gene is listed for this step.

[Further reactions]
  1-Dephospho-KDO2-lipid A => 1-PEtN-KDO2-lipid A. Phosphatidylethanolamine + 1-Dephospho-KDO2-lipid A <=> Diacylglycerol + 1-PEtN-KDO2-lipid A (R12202, EC 2.7.8.43). Catalysed by lipid A ethanolaminephosphotransferase: KI609_16045.
  Lipid IVB => Deacyl-lipid IVB. Lipid IVB + H2O <=> Deacyl-lipid IVB + (R)-3-Hydroxymyristic acid (R12198, EC 3.1.1.-). Catalysed by lipid A 3-O-deacylase: KI609_17195.
  2,3,2'3'-Tetrakis(3-hydroxytetradecanoyl)-D-glucosaminyl-1,6-beta-D-glucosamine 1,4'-bisphosphate => Deacyl-lipid IVA. 2,3,2'3'-Tetrakis(3-hydroxytetradecanoyl)-D-glucosaminyl-1,6-beta-D-glucosamine 1,4'-bisphosphate + H2O <=> Deacyl-lipid IVA + (R)-3-Hydroxymyristic acid (R12199, EC 3.1.1.-). Catalysed by lipid A 3-O-deacylase: KI609_17195.
  KDO2-lipid A => KDO2-lipid A 1-(2-aminoethyl diphosphate). Phosphatidylethanolamine + KDO2-lipid A <=> Diacylglycerol + KDO2-lipid A 1-(2-aminoethyl diphosphate) (R11555, EC 2.7.8.43). Catalysed by lipid A ethanolaminephosphotransferase: KI609_16045.
  KDO2-lipid A 1-(2-aminoethyl diphosphate) => KDO2-lipid A 1,4'-bis(2-aminoethyl diphosphate). Phosphatidylethanolamine + KDO2-lipid A 1-(2-aminoethyl diphosphate) <=> Diacylglycerol + KDO2-lipid A 1,4'-bis(2-aminoethyl diphosphate) (R11557, EC 2.7.8.43). Catalysed by lipid A ethanolaminephosphotransferase: KI609_16045.
  Octadecanoyl-[acyl-carrier protein] + H. pylori KDO2-lipid IVA <=> Stearoyl-KDO2-lipid IVA + Acyl-carrier protein (R12193, EC 2.3.1.-). Catalysed by Kdo2-lipid IVA lauroyltransferase/acyltransferase: KI609_18710, KI609_18715.
  3-Deoxy-D-manno-octulosonyl-lipid IV(A) + CMP-3-deoxy-D-manno-octulosonate <=> Di[3-deoxy-D-manno-octulosonyl]-lipid IV(A) + CMP (R06285, EC 2.4.99.13). Catalysed by 3-deoxy-D-manno-octulosonic-acid transferase: KI609_12365.
